Lipoprotein biosynthesis (signal peptide cleavage) in Desulforamulus profundi

Class: Protein modification. Proteins placed by automatic annotation (unreviewed entries).

Other members. Genes: lspA (P378_12700, A0A2C6M6U8), lspA (P378_08455, A0A2C6MBE0)
